N(7)-methylguanine-tRNA biosynthesis in Lepisosteus oculatus

Class: tRNA modification. Proteins placed by automatic annotation (unreviewed entries).

Member: tRNA (guanine(46)-N(7))-methyltransferase (EC 2.1.1.33). Genes: METTL1 (W5M8E3)
  guanosine(46) in tRNA + S-adenosyl-L-methionine = N(7)-methylguanosine(46) in tRNA + S-adenosyl-L-homocysteine [RHEA:42708]
Other members. Genes: ENSLOCG00000003903.1 (W5M8E8)
